Thiamine metabolism in uncultured Gardnerella sp.
Subsystem of 293424.17 (emmamglass/bacterialvaginosis_interactions), a genome-scale metabolic model of uncultured Gardnerella sp.. It holds 8 reactions and 7 genes.
The model file names no subsystems; reactions are grouped by the subsystem or pathway that their identifiers have in BiGG, VMH, KEGG or MetaCyc, so a group may be only a fragment of its pathway.
Identifiers like gvg:HMPREF0421_20554 are KEGG genes, often of other species, which seem to stand in for this genome's matching genes.

reaction | equation | compartment | EC | gene rule | PMID
rxn31983_c: Hydroxyethylthiazole Kinase | 4-Methyl-5--2-hydroxyethyl-thiazole + ATP <-> 4-Methyl-5--2-phosphoethyl-thiazole + ADP + H+ | cytosol | 2.7.1.50 | gvg:HMPREF0421_20554 or gvh:HMPREF9231_0090 | -
rxn07295_c: glycine oxidase | Glycine -> Iminoglycine + 2 H+ | cytosol | 1.4.3.19 | gva:HMPREF0424_1286 | -
rxn32104_c: Thiamin Hydrolase | Toxopyrimidine + 4-Methyl-5--2-hydroxyethyl-thiazole -> Thiamin + H2O | cytosol | 3.5.99.2 | gvh:HMPREF9231_0569 | -
rxn32226_c: Thiamine Pyrophosphokinase | ATP + Thiamin <-> AMP + TPP + H+ | cytosol | 2.7.6.2 | gva:HMPREF0424_0473 | -
rxn31790_c: Thiamin Diphosphate Phosphohydrolase | H2O + TPP <-> Phosphate + H+ + Thiamine phosphate | cytosol | 3.6.1.15 | psuu:Psuf_007680 | -
rxn33098_c: Rxnqt-4191.D | Thiamine phosphate + H2O -> Phosphate + H+ + Thiamin | cytosol | 3.1.3.-, 3.1.3.100, 3.1.3.2 | psuu:Psuf_007680 | -
rxn28046_c: Hydroxymethylpyrimidine Kinase (Phosphorylating) | ATP + Toxopyrimidine <-> ADP + H+ + 4-Amino-5-phosphomethyl-2-methylpyrimidine | cytosol | 2.7.1.49 | gvg:HMPREF0421_20209 | -
rxn28109_c: Hydroxymethylpyrimidine Phosphokinase | 4-Amino-5-phosphomethyl-2-methylpyrimidine + ATP <-> 4-Amino-2-methyl-5-diphosphomethylpyrimidine + ADP | cytosol | 2.7.4.7 | gvg:HMPREF0421_20209 | -